L-tryptophan degradation via kynurenine pathway in Actinomadura verrucosospora

Class: Amino-acid degradation. Proteins placed by automatic annotation (unreviewed entries).

Sub-pathway: L-kynurenine from L-tryptophan
Step 1 of 2: tryptophan 2,3-dioxygenase (EC 1.13.11.11). Genes: kynA (ACTIVE_1101, A0A7D4A0D3)
  L-tryptophan + O2 = N-formyl-L-kynurenine [RHEA:24536]
